Protoporphyrin-IX biosynthesis in Rubellimicrobium rubrum

Class: Porphyrin-containing compound metabolism. Proteins placed by automatic annotation (unreviewed entries).

Sub-pathway: 5-aminolevulinate from glycine
Step 1 of 1: 5-aminolevulinate synthase (EC 2.3.1.37). Genes: hemA (FHG66_07330, A0A5C4N2R8)
  succinyl-CoA + glycine + H(+) = 5-aminolevulinate + CO2 + CoA [RHEA:12921]

Sub-pathway: coproporphyrinogen-III from 5-aminolevulinate
Step 1 of 4: porphobilinogen synthase (EC 4.2.1.24). Genes: hemB (FHG66_06275, A0A5C4N1J1)
  2 5-aminolevulinate = porphobilinogen + 2 H2O + H(+) [RHEA:24064]
Step 2 of 4: hydroxymethylbilane synthase (EC 2.5.1.61). Genes: hemC (FHG66_11420, A0A5C4MWF5)
  4 porphobilinogen + H2O = hydroxymethylbilane + 4 NH4(+) [RHEA:13185]
Step 4 of 4: uroporphyrinogen decarboxylase (EC 4.1.1.37). Genes: hemE (FHG66_11430, A0A5C4MVD0)
  uroporphyrinogen III + 4 H(+) = coproporphyrinogen III + 4 CO2 [RHEA:19865]

Sub-pathway: protoporphyrinogen-IX from coproporphyrinogen-III (AdoMet route)
Step 1 of 1: coproporphyrinogen dehydrogenase (EC 1.3.98.3). Genes: hemN (FHG66_04680, A0A5C4N103)
  coproporphyrinogen III + 2 S-adenosyl-L-methionine = protoporphyrinogen IX + 2 5'-deoxyadenosine + 2 L-methionine + 2 CO2 [RHEA:15425]

Sub-pathway: protoporphyrin-IX from protoporphyrinogen-IX
Step 1 of 1. Genes: hemJ (FHG66_14910, A0A5C4MQN2), FHG66_11650 (A0A5C4MUU7), FHG66_13930 (A0A5C4MWF1)
  protoporphyrinogen IX + 3 A = protoporphyrin IX + 3 AH2 [RHEA:62000]
